A KEGG organism pathway
Organism: Ruoffia tabacinasalis (Prokaryotes > Bacteria > Bacilli > Ruoffia)
Projected from a reference pathway through KEGG orthologs, so not all of it need apply to this organism.
Only part of this genome's gene assignments is listed here.

Reaction sequence 1 (genes listed for only part of it):
Step 1: L-Aspartate => 4-Phospho-L-aspartate. ATP + L-Aspartate <=> ADP + 4-Phospho-L-aspartate (R00480, EC 2.7.2.4). Catalysed by aspartate kinase: VQP54_03905.
Step 2: 4-Phospho-L-aspartate => L-Aspartate 4-semialdehyde. Reaction R02291.
Step 3: L-Aspartate 4-semialdehyde <=> L-Homoserine. Reaction R01773 or R01775.
Step 4: L-Homoserine => O-Phospho-L-homoserine. ATP + L-Homoserine <=> ADP + O-Phospho-L-homoserine (R01771, EC 2.7.1.39). Catalysed by homoserine kinase: thrB (VQP54_03895).
Step 5: O-Phospho-L-homoserine => L-Threonine. O-Phospho-L-homoserine + H2O <=> L-Threonine + Orthophosphate (R01466, EC 4.2.3.1). Catalysed by threonine synthase: thrC (VQP54_04490).

Further reactions:
Glycine <=> L-Serine. 5,10-Methylenetetrahydrofolate + Glycine + H2O <=> Tetrahydrofolate + L-Serine (R00945, EC 2.1.2.1). Catalysed by glycine hydroxymethyltransferase: glyA (VQP54_02955).
L-Serine => Pyruvate. L-Serine <=> Pyruvate + Ammonia (R00220, EC 4.3.1.19). Catalysed by threonine dehydratase: ilvA (VQP54_08015).
3-Phosphonooxypyruvate <=> O-Phospho-L-serine. O-Phospho-L-serine + 2-Oxoglutarate <=> 3-Phosphonooxypyruvate + L-Glutamate (R04173, EC 2.6.1.52). Catalysed by phosphoserine aminotransferase: serC (VQP54_06680).
Glycine + Lipoylprotein <=> [Protein]-S8-aminomethyldihydrolipoyllysine + CO2 (R03425, EC 1.4.4.2). Catalysed by glycine cleavage system P protein (glycine dehydrogenase) subunit 1: gcvPA (VQP54_03175).
Dihydrolipoylprotein => Lipoylprotein. Dihydrolipoylprotein + NAD+ <=> Lipoylprotein + NADH + H+ (R03815, EC 1.8.1.4). Catalysed by dihydrolipoyl dehydrogenase: lpdA (VQP54_11675).
L-Threonine => 2-Oxobutanoate. L-Threonine <=> 2-Oxobutanoate + Ammonia (R00996, EC 4.3.1.19). Catalysed by threonine dehydratase: ilvA.
L-Serine => L-Tryptophan. L-Serine + Indoleglycerol phosphate <=> L-Tryptophan + D-Glyceraldehyde 3-phosphate + H2O (R02722, EC 4.2.1.20). Catalysed by tryptophan synthase alpha chain: trpA (VQP54_10270).
2-Phospho-D-glycerate <=> 3-Phospho-D-glycerate (R01518, EC 5.4.2.12). Catalysed by 2,3-bisphosphoglycerate-independent phosphoglycerate mutase: gpmI (VQP54_11410).

Other genes on the map:
gcvH (VQP54_03180): glycine cleavage system H protein [K02437]

Name of this pathway: Glycine, serine and threonine metabolism - Ruoffia tabacinasalis
KEGG pathway rtf00260
Class: Metabolism > Amino acid metabolism
